L-proline degradation into L-glutamate in Cupriavidus plantarum

Class: Amino-acid degradation. Proteins placed by automatic annotation (unreviewed entries).

Sub-pathway: L-glutamate from L-proline
Step 2 of 2: L-glutamate gamma-semialdehyde dehydrogenase (EC 1.2.1.88); proline dehydrogenase (EC 1.5.5.2). Genes: C7419_108125 (A0A316EN08)
  L-glutamate 5-semialdehyde + NAD(+) + H2O = L-glutamate + NADH + 2 H(+) [RHEA:30235]
  L-proline + a quinone = (S)-1-pyrroline-5-carboxylate + a quinol + H(+) [RHEA:23784]
